Lipid IV(A) biosynthesis in Lautropia mirabilis ATCC 51599

Class: Glycolipid biosynthesis. Proteins placed by automatic annotation (unreviewed entries).

Sub-pathway: lipid IV(A) from (3R)-3-hydroxytetradecanoyl-[acyl-carrier-protein] and UDP-N-acetyl-alpha-D-glucosamine
Step 1 of 6: acyl-[acyl-carrier-protein]--UDP-N-acetylglucosamine O-acyltransferase (EC 2.3.1.129). Genes: lpxA (HMPREF0551_0941, E7RVX0)
  a (3R)-hydroxyacyl-[ACP] + UDP-N-acetyl-alpha-D-glucosamine = a UDP-3-O-[(3R)-3-hydroxyacyl]-N-acetyl-alpha-D-glucosamine + holo-[ACP] [RHEA:67812]
Step 2 of 6: UDP-3-O-acyl-N-acetylglucosamine deacetylase (EC 3.5.1.108). Genes: lpxC (HMPREF0551_1803, E7RYN9)
  a UDP-3-O-[(3R)-3-hydroxyacyl]-N-acetyl-alpha-D-glucosamine + H2O = a UDP-3-O-[(3R)-3-hydroxyacyl]-alpha-D-glucosamine + acetate [RHEA:67816]
Step 4 of 6: UDP-2,3-diacylglucosamine diphosphatase (EC 3.6.1.54). Genes: lpxH (HMPREF0551_0545, E7RV33)
  UDP-2-N,3-O-bis[(3R)-3-hydroxytetradecanoyl]-alpha-D-glucosamine + H2O = 2-N,3-O-bis[(3R)-3-hydroxytetradecanoyl]-alpha-D-glucosaminyl 1-phosphate + UMP + 2 H(+) [RHEA:25213]
Step 6 of 6: tetraacyldisaccharide 4'-kinase (EC 2.7.1.130). Genes: lpxK (HMPREF0551_1223, E7RX10)
  a lipid A disaccharide + ATP = a lipid IVA + ADP + H(+) [RHEA:67840]
